# Carbohydrate metabolism > starch metabolism > biosynthesis

Organism: Capsicum annuum
Source: MapMan bin assignment (PLAZA 5.0)

Carbohydrate metabolism > starch metabolism > biosynthesis > plastidial phosphoglucose isomerase (1):
- CAN.G1375.13

Carbohydrate metabolism > starch metabolism > biosynthesis > plastidial phosphoglucomutase (1):
CAN.G1182.5

Carbohydrate metabolism > starch metabolism > biosynthesis > ADP-glucose pyrophosphorylase (6):
CAN.G1058.8, CAN.G164.10, CAN.G52.11, CAN.G585.15, CAN.G607.12, CAN.G69.16

Carbohydrate metabolism > starch metabolism > biosynthesis > starch synthase activities (7):
CAN.G1061.39, CAN.G567.105, CAN.G481.17, CAN.G1061.14, CAN.G206.155, CAN.G257.22, CAN.G569.6

Carbohydrate metabolism > starch metabolism > biosynthesis > starch branching enzyme (3):
CAN.G311.118 CAN.G337.70 CAN.G824.19

Carbohydrate metabolism > starch metabolism > biosynthesis > ISA1-ISA2 isoamylase-type starch debranching complex (2):
CAN.G79.69, CAN.G33.2

Identifier: 3.2.2
Parent bin: Carbohydrate metabolism > starch metabolism
Child terms with annotated genes: Carbohydrate metabolism > starch metabolism > biosynthesis > plastidial phosphoglucose isomerase (1); Carbohydrate metabolism > starch metabolism > biosynthesis > plastidial phosphoglucomutase (1); Carbohydrate metabolism > starch metabolism > biosynthesis > ADP-glucose pyrophosphorylase (6); Carbohydrate metabolism > starch metabolism > biosynthesis > starch synthase activities (7); Carbohydrate metabolism > starch metabolism > biosynthesis > starch branching enzyme (3); Carbohydrate metabolism > starch metabolism > biosynthesis > ISA1-ISA2 isoamylase-type starch debranching complex (2)
